# Naphthalene degradation - Orbus mooreae
KEGG pathway omo00626
Organism: Orbus mooreae (Prokaryotes > Bacteria > other Gammaproteobacteria > Orbus)
Derived from the reference map by orthology, which does not show that the pathway is active here.
Class: Metabolism > Xenobiotics biodegradation and metabolism

## Reactions
- 1-Hydroxymethylnaphthalene => 1-Naphthaldehyde. 1-Hydroxymethylnaphthalene + NAD+ <=> 1-Naphthaldehyde + NADH + H+ (R06917, EC 1.1.1.1). Catalysed by acetaldehyde dehydrogenase / alcohol dehydrogenase: adhE (RHO11_11065); alcohol dehydrogenase, propanol-preferring: adhP (RHO11_07005).
- (2-Naphthyl)methanol => 2-Naphthaldehyde. (2-Naphthyl)methanol + NAD+ <=> 2-Naphthaldehyde + NADH + H+ (R06927, EC 1.1.1.1). Catalysed by acetaldehyde dehydrogenase / alcohol dehydrogenase: adhE; alcohol dehydrogenase, propanol-preferring: adhP.
